A KEGG organism pathway
Organism: Paracoccus contaminans (Prokaryotes > Bacteria > Alphaproteobacteria > Paracoccus)
The steps and any description are KEGG's general ones. This genome's genes are matched to them by orthology.

## Reactions
  L-Tyrosine <=> 3-(4-Hydroxyphenyl)pyruvate. L-Tyrosine + 2-Oxoglutarate <=> 3-(4-Hydroxyphenyl)pyruvate + L-Glutamate (R00734, EC 2.6.1.1, 2.6.1.9). Catalysed by aspartate aminotransferase: B0A89_08085; aspartate aminotransferase: B0A89_03070; histidinol-phosphate aminotransferase: B0A89_00605, B0A89_03045.
  Prephenate => 3-(4-Hydroxyphenyl)pyruvate. Prephenate + NAD+ <=> 3-(4-Hydroxyphenyl)pyruvate + CO2 + NADH + H+ (R01728, EC 1.3.1.12). Catalysed by cyclohexadieny/prephenate dehydrogenase: B0A89_00600.

The pathway described above: Novobiocin biosynthesis - Paracoccus contaminans
KEGG pathway pcon00401
Class: Metabolism > Biosynthesis of other secondary metabolites
